NAD(+) biosynthesis in Marinomonas posidonica IVIA-Po-181

Class: Cofactor biosynthesis. Proteins placed by automatic annotation (unreviewed entries).

Sub-pathway: iminoaspartate from L-aspartate (oxidase route)
Step 1 of 1: L-aspartate oxidase (EC 1.4.3.16). Genes: Mar181_2746 (F6CZG5)
  L-aspartate + O2 = iminosuccinate + H2O2 [RHEA:25876]

Sub-pathway: nicotinate D-ribonucleotide from quinolinate
Step 1 of 1: nicotinate-nucleotide diphosphorylase (carboxylating) (EC 2.4.2.19). Genes: Mar181_1669 (F6CZW7)
  nicotinate beta-D-ribonucleotide + CO2 + diphosphate = quinolinate + 5-phospho-alpha-D-ribose 1-diphosphate + 2 H(+) [RHEA:12733]

Sub-pathway: deamido-NAD(+) from nicotinate D-ribonucleotide
Step 1 of 1: nicotinate-nucleotide adenylyltransferase (EC 2.7.7.18). Genes: nadD (Mar181_1219, F6CVF6)
  nicotinate beta-D-ribonucleotide + ATP + H(+) = deamido-NAD(+) + diphosphate [RHEA:22860]

Sub-pathway: NAD(+) from deamido-NAD(+) (L-Gln route)
Step 1 of 1: NAD(+) synthase (glutamine-hydrolyzing) (EC 6.3.5.1). Genes: nadE (Mar181_1122, F6CUR0)
  deamido-NAD(+) + L-glutamine + ATP + H2O = L-glutamate + AMP + diphosphate + NAD(+) + H(+) [RHEA:24384]

Not placed at a step:
Other members. Genes: Mar181_1759 (F6D0J9)
